(R)-pantothenate biosynthesis in Bombilactobacillus mellis

Class: Cofactor biosynthesis. Proteins placed by automatic annotation (unreviewed entries).

Sub-pathway: (R)-pantoate from 3-methyl-2-oxobutanoate
Step 2 of 2: 2-dehydropantoate 2-reductase (EC 1.1.1.169). Genes: JG29_13370 (A0A0F4KPE7), JG29_03990 (A0A0F4KZG6)
  (R)-pantoate + NADP(+) = 2-dehydropantoate + NADPH + H(+) [RHEA:16233]
